Urate degradation in Oidiodendron maius Zn

Class: Purine metabolism. Proteins placed by automatic annotation (unreviewed entries).

Sub-pathway: (S)-allantoin from urate
Step 1 of 3: factor independent urate hydroxylase (EC 1.7.3.3). Genes: OIDMADRAFT_196056 (A0A0C3CRN2)
  urate + O2 + H2O = 5-hydroxyisourate + H2O2 [RHEA:21368]
